# UPF3A
Organism: Homo sapiens

Predicted complexes listed under this subunit:
PSPH, UPF3A [hu.MAP3]
HBB, HBA1, UPF3A, DKK2 [hu.MAP3]
CA1, ABAT, ARMH1, UPF3A [hu.MAP3]
CA1, HBD, HBB, HBA1, UPF3A [hu.MAP2]
HP, CA1, BMP5, LPAR6, HBB, HBA1, SLC9A5, HMGCLL1, UPF3A, PLSCR4 [hu.MAP3]